Gluconeogenesis in Amblyomma cajennense

Class: Carbohydrate biosynthesis. Proteins placed by automatic annotation (unreviewed entries).

Member: fructose-bisphosphatase (EC 3.1.3.11). Genes: A0A023FIG1, A0A023FKC8, A0A023FKF9, A0A023FKS0
  beta-D-fructose 1,6-bisphosphate + H2O = beta-D-fructose 6-phosphate + phosphate [RHEA:11064]
Member: triose-phosphate isomerase (EC 5.3.1.1). Genes: A0A023FIT5, A0A023FJ79
  D-glyceraldehyde 3-phosphate = dihydroxyacetone phosphate [RHEA:18585]
Other members. Genes: A0A023FL03
